Flp/Tad pili in Amniculibacterium G2-70

Genome GCF_014353055.1 (Bacteroidota); 1 of 12 orthologous groups present.

- TadD, Flp/Tad pilus assembly pilotin TadD, contains TPR repeats (COG5010): H9Q20_RS04875 (WP_187478415.1, 550 aa)
Not found in this genome: CpaA (COG4960), CpaB (COG3745), CpaC (COG4964), CpaE (COG4963), CpaF (COG4962), Flp (COG3847), RcpB (COG6008), TadB (COG4965), TadC (COG2064), TadE (COG4961), TadF (COG6007)
